Valine, leucine and isoleucine biosynthesis in unclassified Bacteroides (metagenomic species pangenome msp_0351)
Subsystem of Gut microbiome atlas model msp_0351, a genome-scale metabolic model of unclassified Bacteroides (metagenomic species pangenome msp_0351). It holds 11 reactions.
The model file names no subsystems; reactions are grouped by the subsystem or pathway that their identifiers have in BiGG, VMH, KEGG or MetaCyc, so a group may be only a fragment of its pathway.

reaction | equation | compartment | EC | gene rule | PMID
rxn00902: 3-Carboxy-3-hydroxy-4-methylpentanoate 3-methyl-2-oxobutanoate-lyase | H2O + Acetyl-CoA + 3-Methyl-2-oxobutanoate → CoA + H+ + 2-Isopropylmalate | cytosol | 2.3.3.13, 4.1.3.12 | - | -
rxn02789: 2-Isopropylmalate hydro-lyase | 2-Isopropylmalate ⇌ H2O + 2-Isopropylmaleate | cytosol | 4.2.1.33 | - | -
rxn02811: 3-Isopropylmalate hydro-lyase | 3-Isopropylmalate ⇌ H2O + 2-Isopropylmaleate | cytosol | 4.2.1.33 | - | -
rxn03068: (R)-2,3-Dihydroxy-3-methylbutanoate:NADP+ oxidoreductase | NADPH + H+ + 2-Oxo-3-hydroxyisovalerate → NADP + 2,3-Dihydroxy-isovalerate | cytosol | 1.1.1.86 | - | -
rxn05109 | H2O + Pyruvate + Acetyl-CoA → CoA + H+ + D-Citramalate | cytosol | 2.3.3.-, 2.3.1.182 | - | -
rxn02749: (R)-2-Methylmalate hydro-lyase | D-Citramalate ⇌ H2O + Citraconate | cytosol | 4.2.1.35 | - | -
rxn02751 | H2O + Citraconate ⇌ D-erythro-3-Methylmalate | cytosol | - | - | -
rxn08043: 2-aceto-2-hydroxybutanoate synthase | Pyruvate + H+ + 2-Oxobutyrate → CO2 + 2-Aceto-2-hydroxybutanoate | cytosol | 4.1.3.18 | - | -
rxn03436: (S)-2-Aceto-2-hydroxybutanoate:NADP+ oxidoreductase (isomerizing) | 2-Aceto-2-hydroxybutanoate ⇌ (R)-3-Hydroxy-3-methyl-2-oxopentanoate | cytosol | 1.1.1.86, 5.4.99.3 | - | -
rxn03435: (R)-2,3-Dihydroxy-3-methylpentanoate:NADP+ oxidoreductase | NADPH + H+ + (R)-3-Hydroxy-3-methyl-2-oxopentanoate → NADP + 2,3-Dihydroxy-3-methylvalerate | cytosol | 1.1.1.86 | - | -
rxn03437: (R)-2,3-Dihydroxy-3-methylpentanoate hydro-lyase | 2,3-Dihydroxy-3-methylvalerate → H2O + 3MOP | cytosol | 4.2.1.9 | - | -